Ribosome - Nannospalax galili (Upper Galilee mountains blind mole rat)
KEGG pathway ngi03010
Organism: Nannospalax galili (Upper Galilee mountains blind mole rat) (Eukaryotes > Animals > Mammals > Rodents)
Genes are placed on KEGG's reference pathway by orthology. The organism may not use every step.
Class: Genetic Information Processing > Translation

[Genes]
  Mrpl1 (103742613): large subunit ribosomal protein L1 [K02863]
  Rpl10a (103739669): large subunit ribosomal protein L10Ae [K02865]
  Rpl10 (103731218): large subunit ribosomal protein L10e [K02866]
  103733995: large subunit ribosomal protein L10e [K02866]
  Mrpl11 (103725032): large subunit ribosomal protein L11 [K02867]
  103741285: large subunit ribosomal protein L11e [K02868]
  Rpl11 (103746414): large subunit ribosomal protein L11e [K02868]
  Rpl12 (103727223): large subunit ribosomal protein L12e [K02870]
  Mrpl13 (103738149): large subunit ribosomal protein L13 [K02871]
  Rpl13a (103743665): large subunit ribosomal protein L13Ae [K02872]
  Rpl13 (103739994): large subunit ribosomal protein L13e [K02873]
  103730744: large subunit ribosomal protein L14 [K02874]
  Mrpl14 (103730771): large subunit ribosomal protein L14 [K02874]
  Rpl14 (103747124): large subunit ribosomal protein L14e [K02875]
  Mrpl15 (103743192): large subunit ribosomal protein L15 [K02876]
  Rpl15 (103734268): large subunit ribosomal protein L15e [K02877]
  Mrpl16 (103741260): large subunit ribosomal protein L16 [K02878]
  Mrpl17 (103737570): large subunit ribosomal protein L17 [K02879]
  Rpl17 (103730443): large subunit ribosomal protein L17e [K02880]
  108491482: large subunit ribosomal protein L17e [K02880]
  Mrpl18 (103734799): large subunit ribosomal protein L18 [K02881]
  Rpl18a (103726886): large subunit ribosomal protein L18Ae [K02882]
  Rpl18 (103743620): large subunit ribosomal protein L18e [K02883]
  Mrpl19 (103740902): large subunit ribosomal protein L19 [K02884]
  Rpl19 (103743811): large subunit ribosomal protein L19e [K02885]
  Mrpl2 (103730797): large subunit ribosomal protein L2 [K02886]
  Mrpl20 (103749751): large subunit ribosomal protein L20 [K02887]
  Mrpl21 (103744526): large subunit ribosomal protein L21 [K02888]
  Rpl21 (103727244): large subunit ribosomal protein L21e [K02889]
  Mrpl22 (103741519): large subunit ribosomal protein L22 [K02890]
  Rpl22 (103725120): large subunit ribosomal protein L22e [K02891]
  Rpl22l1 (103731698): large subunit ribosomal protein L22e [K02891]
  Mrpl23 (103738989): large subunit ribosomal protein L23 [K02892]
  Rpl23a (103730462): large subunit ribosomal protein L23Ae [K02893]
  103733253: large subunit ribosomal protein L23e [K02894]
  Rpl23 (103743805): large subunit ribosomal protein L23e [K02894]
  Mrpl24 (103750304): large subunit ribosomal protein L24 [K02895]
  Rpl24 (103736262): large subunit ribosomal protein L24e [K02896]
  Rsl24d1 (103745794): large subunit ribosomal protein L24e [K02896]
  103734990: large subunit ribosomal protein L26e [K02898]
  Rpl26l1 (103748195): large subunit ribosomal protein L26e [K02898]
  Rpl26 (103752087): large subunit ribosomal protein L26e [K02898]
  Mrpl27 (103738384): large subunit ribosomal protein L27 [K02899]
  Rpl27a (103750388): large subunit ribosomal protein L27Ae [K02900]
  Rpl27 (103735924): large subunit ribosomal protein L27e [K02901]
  Mrpl28 (103748226): large subunit ribosomal protein L28 [K02902]
  Rpl28 (103744809): large subunit ribosomal protein L28e [K02903]
  Mrpl3 (103727277): large subunit ribosomal protein L3 [K02906]
  Mrpl30 (103744161): large subunit ribosomal protein L30 [K02907]
  Rpl31 (103744172): large subunit ribosomal protein L31e [K02910]
  Mrpl32 (103736757): large subunit ribosomal protein L32 [K02911]
  Rpl32 (103751455): large subunit ribosomal protein L32e [K02912]
  Mrpl33 (103738741): large subunit ribosomal protein L33 [K02913]
  Rpl34 (103742509): large subunit ribosomal protein L34e [K02915]
  Mrpl35 (103737057): large subunit ribosomal protein L35 [K02916]
  Rpl35a (103738527): large subunit ribosomal protein L35Ae [K02917]
  108490966: large subunit ribosomal protein L35Ae [K02917]
  103726167: large subunit ribosomal protein L35e [K02918]
  Rpl35 (103726943): large subunit ribosomal protein L35e [K02918]
  Mrpl36 (103749678): large subunit ribosomal protein L36 [K02919]
  Rpl36 (103737206): large subunit ribosomal protein L36e [K02920]
  103733663: 60S ribosomal protein L37a-like [K02921]
  Rpl37 (103741339): large subunit ribosomal protein L37e [K02922]
  Rpl38 (103732770): large subunit ribosomal protein L38e [K02923]
  103734025: large subunit ribosomal protein L3e [K02925]
  Rpl3 (103748569): large subunit ribosomal protein L3e [K02925]
  Rpl3l (103752440): large subunit ribosomal protein L3e [K02925]
  Mrpl4 (103747570): large subunit ribosomal protein L4 [K02926]
  Uba52 (103726864): ubiquitin-60S ribosomal protein L40 [K02927]
  103747586: ubiquitin-60S ribosomal protein L40-like [K02927]
  108490343: ubiquitin-like [K02927]
  103746226: 60S ribosomal protein L36a-like [K02929]
  Rpl4 (103736803): large subunit ribosomal protein L4e [K02930]
  Rpl5 (103728842): ribosomal protein L5 [K02932]
  103733630: 60S ribosomal protein L5-like [K02932]
  Rpl6 (103745561): large subunit ribosomal protein L6e [K02934]
  Mrpl12 (103730303): large subunit ribosomal protein L7/L12 [K02935]
  Rpl7a (103742805): ribosomal protein L7a [K02936]
  Rpl7 (103746617): large subunit ribosomal protein L7e [K02937]
  Rpl8 (103735228): large subunit ribosomal protein L8e [K02938]
  Mrpl9 (103730054): large subunit ribosomal protein L9 [K02939]
  Rpl9 (103734341): large subunit ribosomal protein L9e [K02940]
  Rplp0 (103739964): large subunit ribosomal protein LP0 [K02941]
  Rplp1 (103736828): large subunit ribosomal protein LP1 [K02942]
  103746938: large subunit ribosomal protein LP1 [K02942]
  Rplp2 (108489987): large subunit ribosomal protein LP2 [K02943]
  103728607: small subunit ribosomal protein S10 [K02946]
  103739685: small subunit ribosomal protein S10e [K02947]
  Mrps11 (103749924): small subunit ribosomal protein S11 [K02948]
  103734122: small subunit ribosomal protein S11e [K02949]
  Rps11 (103743666): small subunit ribosomal protein S11e [K02949]
  Mrps12 (103750728): small subunit ribosomal protein S12 [K02950]
  Rps12 (103724919): small subunit ribosomal protein S12e [K02951]
  Rps13 (103750435): small subunit ribosomal protein S13e [K02953]
  108491079: small subunit ribosomal protein S13e [K02953]
  Mrps14 (103727985): small subunit ribosomal protein S14 [K02954]
  103751139: 40S ribosomal protein S14 [K02955]
  Mrps15 (103733324): small subunit ribosomal protein S15 [K02956]
  103739129: small subunit ribosomal protein S15 [K02956]
  Rps15a (103728936): small subunit ribosomal protein S15Ae [K02957]
  103738210: small subunit ribosomal protein S15Ae [K02957]
  Rps15 (103737326): small subunit ribosomal protein S15e [K02958]
  Mrps16 (103736948): small subunit ribosomal protein S16 [K02959]
  Rps16 (103750742): small subunit ribosomal protein S16e [K02960]
  Mrps17 (103738956): small subunit ribosomal protein S17 [K02961]
  Rps17 (103737597): small subunit ribosomal protein S17e [K02962]
  Mrps18a (103730775): small subunit ribosomal protein S18 [K02963]
  Mrps18c (103748983): small subunit ribosomal protein S18 [K02963]
  Rps18 (103739710): small subunit ribosomal protein S18e [K02964]
  Rps19 (103744615): small subunit ribosomal protein S19e [K02966]
  Mrps2 (103742829): small subunit ribosomal protein S2 [K02967]
  Rps20 (103734184): small subunit ribosomal protein S20e [K02969]
  Mrps21 (103742670): small subunit ribosomal protein S21 [K02970]
  Rps21 (103742238): small subunit ribosomal protein S21e [K02971]
  103750983: small subunit ribosomal protein S21e [K02971]
  Rps23 (103750260): small subunit ribosomal protein S23e [K02973]
  Rps24 (103747426): small subunit ribosomal protein S24e [K02974]
  Rps27a (103725707): ribosomal protein S27a [K02977]
  108490580: 40S ribosomal protein S27-like [K02978]
  103751286: small subunit ribosomal protein S28e [K02979]
  Rps28 (108491388): small subunit ribosomal protein S28e [K02979]
  Rps29 (103731530): small subunit ribosomal protein S29e [K02980]
  103734663: small subunit ribosomal protein S2e [K02981]
  Rps2 (103752444): small subunit ribosomal protein S2e [K02981]
  Fau (103724974): FAU, ubiquitin like and ribosomal protein S30 fusion [K02983]
  103751323: 40S ribosomal protein S30-like [K02983]
  Rps3a (103750973): small subunit ribosomal protein S3Ae [K02984]
  Rps3 (103743026): small subunit ribosomal protein S3e [K02985]
  103737777: small subunit ribosomal protein S4e [K02987]
  Rps4x (103751940): small subunit ribosomal protein S4e [K02987]
  Mrps5 (103730038): small subunit ribosomal protein S5 [K02988]
  Rps5 (103725470): small subunit ribosomal protein S5e [K02989]
  Mrps6 (103736440): small subunit ribosomal protein S6 [K02990]
  Rps6 (103743962): ribosomal protein S6 [K02991]
  Mrps7 (103732733): small subunit ribosomal protein S7 [K02992]
  Rps7 (103747647): small subunit ribosomal protein S7e [K02993]
  Rps8 (103746589): small subunit ribosomal protein S8e [K02995]
  103749247: small subunit ribosomal protein S8e [K02995]
  Mrps9 (103739829): small subunit ribosomal protein S9 [K02996]
  Rps9 (103729682): small subunit ribosomal protein S9e [K02997]
  Rpsa (103747118): small subunit ribosomal protein SAe [K02998]
  Rack1 (103744222): receptor for activated C kinase 1 [K14753]
  Mrpl58 (103732748): mitochondrial ribosomal protein L58 [K15033; EC 3.1.1.29]
  Mrps18b (103740566): mitochondrial ribosomal protein S18B [K16174]
  Aurkaip1 (103749748): aurora kinase A interacting protein 1 [K16830]
  Mrps22 (103742939): small subunit ribosomal protein S22 [K17401]
  Mrps23 (103741795): small subunit ribosomal protein S23 [K17402]
  Mrps24 (103734970): small subunit ribosomal protein S24 [K17403]
  Mrps25 (103751464): small subunit ribosomal protein S25 [K17404]
  Mrps26 (103751128): small subunit ribosomal protein S26 [K17405]
  Mrps27 (103738465): small subunit ribosomal protein S27 [K17406]
  Mrps28 (103727948): small subunit ribosomal protein S28 [K17407]
  Dap3 (103750799): small subunit ribosomal protein S29 [K17408]
  Mrps30 (103734037): small subunit ribosomal protein S30 [K17409]
  Mrps31 (103746818): small subunit ribosomal protein S31 [K17410]
  Mrps33 (103726108): small subunit ribosomal protein S33 [K17411]
  Mrps34 (103752433): small subunit ribosomal protein S34 [K17412]
  Mrps35 (103745009): small subunit ribosomal protein S35 [K17413]
  Kgd4 (103738719): small subunit ribosomal protein S36 [K17414]
  Mrpl37 (103734110): large subunit ribosomal protein L37 [K17418]
  Mrpl38 (103732709): large subunit ribosomal protein L38 [K17419]
  Mrpl39 (103745270): large subunit ribosomal protein L39 [K17420]
  Mrpl41 (103732581): large subunit ribosomal protein L41 [K17422]
  Mrpl42 (103726300): large subunit ribosomal protein L42 [K17423]
  Mrpl43 (103743989): large subunit ribosomal protein L43 [K17424]
  Mrpl44 (103727781): large subunit ribosomal protein L44 [K17425; EC 3.1.26.-]
  Mrpl46 (103749923): large subunit ribosomal protein L46 [K17427]
  Mrpl47 (103738590): large subunit ribosomal protein L47 [K17428]
  Mrpl48 (103749832): large subunit ribosomal protein L48 [K17429]
  Mrpl49 (103724976): large subunit ribosomal protein L49 [K17430]
  Mrpl50 (103749099): large subunit ribosomal protein L50 [K17431]
  Mrpl51 (103727523): large subunit ribosomal protein L51 [K17432]
  Mrpl52 (103739480): large subunit ribosomal protein L52 [K17433]
  Mrpl53 (103726992): large subunit ribosomal protein L53 [K17434]
  Mrpl54 (103737265): large subunit ribosomal protein L54 [K17435]
  Mrpl55 (103738757): large subunit ribosomal protein L55 [K17436]
  Ptcd3 (103737059): pentatricopeptide repeat domain-containing protein 3 (small subunit ribosomal protein S39) [K17659]
